Organism: Lactuca sativa
Source: MapMan bin assignment (PLAZA 5.0)

Component KNOLLE (1):
Lsat_1_v5_gn_3_123380

Component NPSN11 (1):
Lsat_1_v5_gn_3_15780

Component SYP71 (3):
Lsat_1_v5_gn_3_138141, Lsat_1_v5_gn_3_140981, Lsat_1_v5_gn_6_30420

Component VAMP721/VAMP722 (7):
Lsat_1_v5_gn_1_72260, Lsat_1_v5_gn_2_104220, Lsat_1_v5_gn_2_44560, Lsat_1_v5_gn_4_29421, Lsat_1_v5_gn_5_179841, Lsat_1_v5_gn_8_90080, Lsat_1_v5_gn_9_12601

MapMan bin: Cell cycle organisation > cytokinesis > cell-plate formation > SNARE cell-plate vesicle fusion complex
Identifier: 13.4.2.3
Parent bin: Cell cycle organisation > cytokinesis > cell-plate formation
Child terms with annotated genes: Cell cycle organisation > cytokinesis > cell-plate formation > SNARE cell-plate vesicle fusion complex > Qa-SNARE component KNOLLE (1); Cell cycle organisation > cytokinesis > cell-plate formation > SNARE cell-plate vesicle fusion complex > Qb-SNARE component NPSN11 (1); Cell cycle organisation > cytokinesis > cell-plate formation > SNARE cell-plate vesicle fusion complex > Qc-SNARE component SYP71 (3); Cell cycle organisation > cytokinesis > cell-plate formation > SNARE cell-plate vesicle fusion complex > R-SNARE component VAMP721/VAMP722 (7)
